One subsystem of 1577792.3 (emmamglass/ProbioticsAndWomensHealth), a genome-scale metabolic model of Terrisporobacter othiniensis: 5 reactions and 9 genes.
The model file names no subsystems; reactions are grouped by the subsystem or pathway that their identifiers have in BiGG, VMH, KEGG or MetaCyc, so a group may be only a fragment of its pathway.
Gene identifiers with a prefix, such as apak:AP3564_02730, appear to be sequence matches in KEGG and can belong to other species.

1. alkanesulfonate, reduced-FMN:oxygen oxidoreductase, EC 1.14.14.5
   Alkanesulfonate + FMNH2 + O2 <=> FMN + Sulfite + RCHO + H2O  (cytosol)
   Genes: apak:AP3564_02730 or pam:PANA_1376

2. thiosulfate:cyanide sulfurtranserase, EC 2.8.1.1
   HCN + H2S2O3 <=> Thiocyanate + H+ + Sulfite  (cytosol)
   Genes: ipo:Ilyop_2771 or psor:RSJ16_10955

3. Sulfite Reductase (Ferredoxin), EC 1.8.7.1
   6 H+ + Sulfite + 6 Reducedferredoxin <=> 3 H2O + H2S + 6 Oxidizedferredoxin  (cytosol)
   Genes: roc:HF520_03595

4. 3'-Phospho-5'-Adenylyl Sulfate 3'-Phosphohydrolase, EC 3.1.3.7
   H2O + 3-phosphoadenylylsulfate => Phosphate + APS  (cytosol)
   Genes: ctet:BN906_01374 or roc:HF520_08895 or cthm:CFE_1540

5. dimethyl sulfide:menaquinone oxidoreductase, EC 1.8.5.3
   Methyl sulfide + H2O + mql7 <=> DMSO + Menaquinol  (cytosol)
   Genes: dal:Dalk_4207

Genes: apak:AP3564_02730, pam:PANA_1376, ctet:BN906_01374, roc:HF520_08895, cthm:CFE_1540, ipo:Ilyop_2771, psor:RSJ16_10955, roc:HF520_03595, dal:Dalk_4207

Subsystem: Sulfur metabolism